IGKV5-2: predicted functional interactions
Reactome functional interaction network. Organism: Homo sapiens.

IGKV5-2 has a predicted functional interaction (classifier score) with IGHV1-18 (0.97), IGHV1-24 (0.95), IGHV1-3 (0.88), IGHV1-45 (0.94), IGHV1-58 (0.91), IGHV1-69D (0.93), IGHV2-26 (0.95), IGHV3-15 (0.98), IGHV3-20 (0.96), IGHV3-21 (0.97), IGHV3-43 (0.94), IGHV3-49 (0.97), IGHV3-64 (0.93), IGHV3-66 (0.95), IGHV3-72 (0.95), IGHV3-73 (0.96), IGHV3-74 (0.96), IGHV4-28 (0.96), IGHV4-31 (0.95), IGHV4-4 (0.91), IGHV4-61 (0.95), IGHV5-51 (0.98), IGHV6-1 (0.95), IGKV1-27 (0.96), IGKV1-6 (0.97), IGKV1-8 (0.97), IGKV1-9 (0.96), IGKV1D-33 (0.91), IGKV1D-39 (0.95), IGKV1D-43 (0.90), IGKV1D-8 (0.95), IGKV2-24 (0.97), IGKV2-28 (0.95), IGKV2D-29 (0.93), IGKV3D-11 (0.96), IGKV3D-15 (0.96), IGKV6-21 (0.95), IGLV3-10 (0.94), IGLV3-9 (0.96), IGLV9-49 (0.89), LAX1 (0.89).